Organism: Sphingobacterium athyrii. Proteins placed by automatic annotation (unreviewed entries).

Sub-pathway: 2-dehydro-3-deoxy-D-gluconate from pectin
Step 1 of 5: pectinesterase (EC 3.1.1.11). Genes: DCO56_05735 (A0A363P0S2)
  [(1->4)-alpha-D-galacturonosyl methyl ester](n) + n H2O = [(1->4)-alpha-D-galacturonosyl](n) + n methanol + n H(+) [RHEA:22380]
Step 4 of 5: 5-dehydro-4-deoxy-D-glucuronate isomerase (EC 5.3.1.17). Genes: kduI (DCO56_19355, A0A363NQN5)
  5-dehydro-4-deoxy-D-glucuronate = 3-deoxy-D-glycero-2,5-hexodiulosonate [RHEA:23896]

Pathway: pectin degradation (glycan metabolism) in Sphingobacterium athyrii.
